Menaquinone biosynthesis in Halotalea alkalilenta

Class: Quinol/quinone metabolism. Proteins placed by automatic annotation (unreviewed entries).

Sub-pathway: menaquinol from 1,4-dihydroxy-2-naphthoate
Step 2 of 2: demethylmenaquinone methyltransferase (EC 2.1.1.163); 2-methoxy-6-polyprenyl-1,4-benzoquinol methylase (EC 2.1.1.201). Genes: ubiE (A5892_05410, A0A172YCJ5)
  a 2-demethylmenaquinol + S-adenosyl-L-methionine = a menaquinol + S-adenosyl-L-homocysteine + H(+) [RHEA:42640]
  a 2-methoxy-6-(all-trans-polyprenyl)benzene-1,4-diol + S-adenosyl-L-methionine = a 5-methoxy-2-methyl-3-(all-trans-polyprenyl)benzene-1,4-diol + S-adenosyl-L-homocysteine + H(+) [RHEA:28286]
